Trehalose degradation in Klebsiella pneumoniae subsp. pneumoniae HS11286

Class: Glycan degradation. Proteins placed by automatic annotation (unreviewed entries).

Sub-pathway: D-glucose from alpha,alpha-trehalose
Step 1 of 1: alpha,alpha-trehalase (EC 3.2.1.28). Genes: treF (KPHS_50240, A0A0H3GYL8)
  alpha,alpha-trehalose + H2O = alpha-D-glucose + beta-D-glucose [RHEA:32675]
